Purine and Pyrimidine Biosynthesis in Streptococcus urinalis 2285 97
Subsystem of EMBL GEMs Streptococcus urinalis 2285 97, a genome-scale metabolic model of Streptococcus urinalis 2285 97. It holds 22 reactions and 20 genes.
The model file names no subsystems; reactions are grouped by the subsystem or pathway that their identifiers have in BiGG, VMH, KEGG or MetaCyc, so a group may be only a fragment of its pathway.

- 5-amino-1-(5-phospho-D-ribosyl)imidazole + ATP + Bicarbonate -> 5-phosphoribosyl-5-carboxyaminoimidazole + ADP + H+ + Phosphate in the cytosol. Phosphoribosylaminoimidazole carboxylase (EC 6.3.4.18), encoded by WP_006740048.1.
- 5-amino-1-(5-phospho-D-ribosyl)imidazole-4-carboxylate <-> 5-phosphoribosyl-5-carboxyaminoimidazole in the cytosol. Phosphoribosylaminoimidazole carboxylase (mutase rxn) (EC 5.4.99.18), no gene assigned.
- L-Aspartate + Carbamoyl phosphate -> N-Carbamoyl-L-aspartate + H+ + Phosphate in the cytosol. Aspartate carbamoyltransferase (EC 2.1.3.2), encoded by WP_006740210.1.
- (S)-Dihydroorotate + H2O <-> N-Carbamoyl-L-aspartate + H+ in the cytosol. Dihydroorotase (EC 3.5.2.3), encoded by WP_006739841.1.
- ATP + L-Glutamine + H2O + UTP -> ADP + CTP + L-Glutamate + 2 H+ + Phosphate in the cytosol. CTP synthase (glutamine) (EC 6.3.4.2), encoded by WP_006739714.1.
- (S)-Dihydroorotate + O2 -> Hydrogen peroxide + Orotate in the cytosol. Dihydoorotic acid dehydrogenase  irreversible (EC 1.3.99.11), encoded by WP_006740186.1.
- Orotidine 5'-phosphate + Diphosphate <-> Orotate + 5-Phospho-alpha-D-ribose 1-diphosphate in the cytosol. Orotate phosphoribosyltransferase (EC 2.4.2.10), encoded by WP_006738804.1.
- L-Glutamine + H2O + 5-Phospho-alpha-D-ribose 1-diphosphate -> L-Glutamate + Diphosphate + 5-Phospho-beta-D-ribosylamine in the cytosol. Glutamine phosphoribosyldiphosphate amidotransferase (EC 2.4.2.14), encoded by WP_006740334.1.
- ATP + Glycine + 5-Phospho-beta-D-ribosylamine <-> ADP + N1-(5-Phospho-D-ribosyl)glycinamide + H+ + Phosphate in the cytosol. Phosphoribosylglycinamide synthase (EC 6.3.4.13), encoded by WP_006740050.1.
- 10-Formyltetrahydrofolate + N1-(5-Phospho-D-ribosyl)glycinamide <-> N2-Formyl-N1-(5-phospho-D-ribosyl)glycinamide + H+ + 5,6,7,8-Tetrahydrofolate in the cytosol. Phosphoribosylglycinamide formyltransferase (EC 2.1.2.2), encoded by WP_006739106.1.
- ATP + N2-Formyl-N1-(5-phospho-D-ribosyl)glycinamide + L-Glutamine + H2O -> ADP + 2-(Formamido)-N1-(5-phospho-D-ribosyl)acetamidine + L-Glutamate + H+ + Phosphate in the cytosol. Phosphoribosylformylglycinamidine synthase (EC 6.3.5.3), encoded by WP_006738908.1.
- 10-Formyltetrahydrofolate + 5-Amino-1-(5-Phospho-D-ribosyl)imidazole-4-carboxamide <-> 5-Formamido-1-(5-phospho-D-ribosyl)imidazole-4-carboxamide + 5,6,7,8-Tetrahydrofolate in the cytosol. Phosphoribosylaminoimidazolecarboxamide formyltransferase (EC 2.1.2.3), encoded by WP_006738641.1.
- H+ + Orotidine 5'-phosphate -> CO2 + UMP in the cytosol. Orotidine-5'-phosphate decarboxylase (EC 4.1.1.23), encoded by WP_006739427.1.
- 5-amino-1-(5-phospho-D-ribosyl)imidazole-4-carboxylate + L-Aspartate + ATP -> (S)-2-[5-Amino-1-(5-phospho-D-ribosyl)imidazole-4-carboxamido]succinate + ADP + H+ + Phosphate in the cytosol. Phosphoribosylaminoimidazolesuccinocarboxamide synthase (EC 6.3.2.6), encoded by WP_006739520.1.
- (S)-2-[5-Amino-1-(5-phospho-D-ribosyl)imidazole-4-carboxamido]succinate <-> 5-Amino-1-(5-Phospho-D-ribosyl)imidazole-4-carboxamide + Fumarate in the cytosol. Adenylosuccinate lyase (EC 4.3.2.2), encoded by WP_006740705.1.
- N6-(1,2-Dicarboxyethyl)-AMP <-> AMP + Fumarate in the cytosol. Adenylsuccinate lyase (EC 4.3.2.2), encoded by WP_006740705.1.
- (S)-Dihydroorotate + Fumarate -> Orotate + Succinate in the cytosol. Fumarate dependent DHORD (EC 1.3.98.1), encoded by WP_006740186.1.
- L-Aspartate + GTP + IMP -> N6-(1,2-Dicarboxyethyl)-AMP + GDP + 2 H+ + Phosphate in the cytosol. Adenylosuccinate synthase (EC 6.3.4.4), encoded by WP_006738906.1.
- DATP + GMP <-> DADP + GDP in the cytosol. Guanylate kinase  GMPdATP (EC 2.7.4.8), encoded by WP_006739754.1.
- GMP + 2 H+ + NADPH -> IMP + NADP+ + Ammonium in the cytosol. GMP reductase (EC 1.7.1.7), encoded by WP_006739172.1.
- H2O + IMP + NAD+ -> H+ + NADH + Xanthosine 5'-phosphate in the cytosol. IMP dehydrogenase (EC 1.1.1.205), encoded by WP_006739913.1.
- ATP + L-Glutamine + H2O + Xanthosine 5'-phosphate -> AMP + L-Glutamate + GMP + 2 H+ + Diphosphate in the cytosol. GMP synthase (EC 6.3.5.2), encoded by WP_006738965.1 or WP_006740121.1.

Genes: WP_006740705.1, WP_006738906.1, WP_006738641.1, WP_006740048.1, WP_006740210.1, WP_006739714.1, WP_006740186.1, WP_006739841.1, WP_006739106.1, WP_006739754.1, WP_006740334.1, WP_006739172.1, WP_006738965.1, WP_006740121.1, WP_006739913.1, WP_006739427.1, WP_006738804.1, WP_006740050.1, WP_006739520.1, WP_006738908.1